A KEGG organism pathway
Organism: Cariama cristata (Red-legged seriema) (Eukaryotes > Animals > Birds > Cariamiformes)
The steps and any description are KEGG's general ones. This genome's genes are matched to them by orthology.

[Reaction sequence 1]
(1) Pyruvate + Thiamin diphosphate => 2-(alpha-Hydroxyethyl)thiamine diphosphate. Pyruvate + Thiamin diphosphate <=> 2-(alpha-Hydroxyethyl)thiamine diphosphate + CO2 (R00014, EC 1.2.4.1). Catalysed by pyruvate dehydrogenase E1 component subunit alpha: PDHA1 (104155867); pyruvate dehydrogenase E1 component subunit beta: PDHB (104164944).
(2) 2-(alpha-Hydroxyethyl)thiamine diphosphate + Enzyme N6-(lipoyl)lysine <=> [Dihydrolipoyllysine-residue acetyltransferase] S-acetyldihydrolipoyllysine + Thiamin diphosphate (R03270, EC 1.2.4.1). Catalysed by pyruvate dehydrogenase E1 component subunit alpha: PDHA1; pyruvate dehydrogenase E1 component subunit beta: PDHB.
(3) [Dihydrolipoyllysine-residue acetyltransferase] S-acetyldihydrolipoyllysine <=> Acetyl-CoA + Enzyme N6-(dihydrolipoyl)lysine. Acetyl-CoA + Enzyme N6-(dihydrolipoyl)lysine <=> CoA + [Dihydrolipoyllysine-residue acetyltransferase] S-acetyldihydrolipoyllysine (R02569, EC 2.3.1.12). Catalysed by pyruvate dehydrogenase E2 component (dihydrolipoyllysine-residue acetyltransferase): DLAT (104166772).
- Alternative to steps 1-3: Pyruvate => Acetyl-CoA. Pyruvate + CoA + NAD+ <=> Acetyl-CoA + CO2 + NADH + H+ (R00209, EC 1.2.1.104). Catalysed by pyruvate dehydrogenase E1 component subunit alpha: PDHA1; pyruvate dehydrogenase E1 component subunit beta: PDHB; dihydrolipoyl dehydrogenase: DLD (104155945); pyruvate dehydrogenase E2 component (dihydrolipoyllysine-residue acetyltransferase): DLAT.
(4) Enzyme N6-(dihydrolipoyl)lysine <=> Enzyme N6-(lipoyl)lysine. Enzyme N6-(dihydrolipoyl)lysine + NAD+ <=> Enzyme N6-(lipoyl)lysine + NADH + H+ (R07618, EC 1.8.1.4). Catalysed by dihydrolipoyl dehydrogenase: DLD.

[Further reactions]
- (S)-Malate <=> Pyruvate + CO2. (S)-Malate + NADP+ <=> Pyruvate + CO2 + NADPH + H+ (R00216, EC 1.1.1.40). Catalysed by malate dehydrogenase (oxaloacetate-decarboxylating)(NADP+): 104166973, ME1 (104164043).
- Oxaloacetate <=> (S)-Malate. (S)-Malate + NAD+ <=> Oxaloacetate + NADH + H+ (R00342, EC 1.1.1.37). Catalysed by malate dehydrogenase: MDH1 (104157842); malate dehydrogenase: MDH2 (104160969).
- Phosphoenolpyruvate => Pyruvate. ATP + Pyruvate <=> ADP + Phosphoenolpyruvate (R00200, EC 2.7.1.40). Catalysed by pyruvate kinase: PKM (104157524).
- Acetyl-CoA => Acetate. Acetyl-CoA + H2O <=> CoA + Acetate (R00227, EC 3.1.2.1). Catalysed by acetyl-CoA hydrolase: ACOT12 (104164326).
- Acetate <=> Acetyl adenylate. ATP + Acetate <=> Diphosphate + Acetyl adenylate (R00316, EC 6.2.1.1). Catalysed by acetyl-CoA synthetase: ACSS2 (104157397), ACSS1 (104158179).
- Acetyl adenylate <=> Acetyl-CoA. Acetyl adenylate + CoA <=> AMP + Acetyl-CoA (R00236, EC 6.2.1.1). Catalysed by acetyl-CoA synthetase: ACSS2, ACSS1.
- Acetyl-CoA => Acetoacetyl-CoA. 2 Acetyl-CoA <=> CoA + Acetoacetyl-CoA (R00238, EC 2.3.1.9). Catalysed by acetyl-CoA C-acetyltransferase: 104155757, ACAT2 (104155181).
- (S)-Malate <=> Pyruvate. (S)-Malate + NAD+ <=> Pyruvate + CO2 + NADH + H+ (R00214, EC 1.1.1.38). Catalysed by malate dehydrogenase (oxaloacetate-decarboxylating): ME2 (104158398).
- Acetyl-CoA => Malonyl-CoA. ATP + Acetyl-CoA + HCO3- <=> ADP + Orthophosphate + Malonyl-CoA (R00742, EC 6.4.1.2). Catalysed by acetyl-CoA carboxylase / biotin carboxylase 2: ACACB (104164563); acetyl-CoA carboxylase / biotin carboxylase 1: 104169304.
- Phosphoenolpyruvate => Pyruvate. Nucleoside triphosphate + Pyruvate <=> NDP + Phosphoenolpyruvate (R02320, EC 2.7.1.40). Catalysed by pyruvate kinase: PKM.
- Oxaloacetate <=> Phosphoenolpyruvate. GTP + Oxaloacetate <=> GDP + Phosphoenolpyruvate + CO2 (R00431, EC 4.1.1.32). Catalysed by phosphoenolpyruvate carboxykinase (GTP): 104168588, PCK1 (104167522).
- Oxaloacetate <=> Phosphoenolpyruvate. ITP + Oxaloacetate <=> IDP + Phosphoenolpyruvate + CO2 (R00726, EC 4.1.1.32). Catalysed by phosphoenolpyruvate carboxykinase (GTP): 104168588, PCK1.
- (S)-Malate <=> Fumarate. (S)-Malate <=> Fumarate + H2O (R01082, EC 4.2.1.2). Catalysed by fumarate hydratase, class II: FH (104155793).
- (S)-Lactate <=> Pyruvate. (S)-Lactate + NAD+ <=> Pyruvate + NADH + H+ (R00703, EC 1.1.1.27). Catalysed by L-lactate dehydrogenase: LDHB (104155811), 104167722.
- Ethanol <=> Acetaldehyde. Ethanol + NADP+ <=> Acetaldehyde + NADPH + H+ (R00746, EC 1.1.1.2). Catalysed by alcohol dehydrogenase (NADP+): AKR1A1 (104162982).
- Acetaldehyde <=> Acetate. Acetaldehyde + NAD+ + H2O <=> Acetate + NADH + H+ (R00710, EC 1.2.1.3). Catalysed by aldehyde dehydrogenase (NAD+): ALDH2 (104159321), ALDH3A2 (104167706); aldehyde dehydrogenase family 9 member A1: ALDH9A1 (104163762); aldehyde dehydrogenase family 7 member A1: ALDH7A1 (104155149).
- Ethanol <=> Acetaldehyde. Ethanol + NAD+ <=> Acetaldehyde + NADH + H+ (R00754, EC 1.1.1.1). Catalysed by S-(hydroxymethyl)glutathione dehydrogenase / alcohol dehydrogenase: ADH5 (104166560); alcohol dehydrogenase 1/7: 104155580, 104155682.
- (R)-S-Lactoylglutathione => (R)-Lactate. (R)-S-Lactoylglutathione + H2O <=> Glutathione + (R)-Lactate (R01736, EC 3.1.2.6). Catalysed by hydroxyacylglutathione hydrolase: HAGH (104158095).
- (R)-Lactaldehyde <=> Methylglyoxal. (R)-Lactaldehyde + NAD+ <=> Methylglyoxal + NADH + H+ (R02527, EC 1.1.1.79). Catalysed by glyoxylate/hydroxypyruvate reductase: GRHPR (104163602).
- (R)-S-Lactoylglutathione <=> Methylglyoxal. (R)-S-Lactoylglutathione <=> Glutathione + Methylglyoxal (R02530, EC 4.4.1.5). Catalysed by lactoylglutathione lyase: GLO1 (104163446).

[Compounds on the reference map, across all species]
Pyruvate; Acetyl-CoA; Acetate; Oxaloacetate; Succinate; Formate; Thiamin diphosphate; Phosphoenolpyruvate; Malonyl-CoA; Acetaldehyde; Fumarate; (S)-Malate; (S)-Lactate; Acetyl phosphate; (R)-Lactate; Acetoacetyl-CoA; (S)-Lactaldehyde; Ethanol; Methylglyoxal; (R)-Lactaldehyde; (R)-2-Hydroxybutane-1,2,4-tricarboxylate; (R)-2-Ethylmalate; alpha-Isopropylmalate; Acetylenedicarboxylate; (R)-S-Lactoylglutathione; 2-Hydroxyethylenedicarboxylate; 2-(alpha-Hydroxyethyl)thiamine diphosphate; Acetyl adenylate; 2-Propylmalate; Enzyme N6-(lipoyl)lysine; Enzyme N6-(dihydrolipoyl)lysine; [Dihydrolipoyllysine-residue acetyltransferase] S-acetyldihydrolipoyllysine

The pathway described above: Pyruvate metabolism - Cariama cristata (Red-legged seriema)
KEGG pathway ccri00620
Class: Metabolism > Carbohydrate metabolism

[Modules complete in this genome]
- Pyruvate oxidation, pyruvate => acetyl-CoA (M00307)

[Related pathways]
- Glycolysis / Gluconeogenesis; Citrate cycle (TCA cycle); Fatty acid biosynthesis; Alanine, aspartate and glutamate metabolism; Glycine, serine and threonine metabolism; Valine, leucine and isoleucine biosynthesis; Glyoxylate and dicarboxylate metabolism; Propanoate metabolism; Butanoate metabolism; Nicotinate and nicotinamide metabolism
